Organism: Escherichia coli K-12
Category: Metabolite Pathway / Metabolic

Summary:
The biosynthesis of purine nucleotides is a complex process that begins with a phosphoribosyl pyrophosphate. This compound interacts with water and L-glutamine through a amidophosphoribosyl transferase resulting in a pyrophosphate, L-glutamic acid and a 5-phosphoribosylamine. The latter compound proceeds to interact with a glycine through an ATP driven phosphoribosylamine-glycine ligase resulting in the addition of glycine to the compound. This reaction releases an ADP, a phosphate, a hydrogen ion and a N1-(5-phospho-β-D-ribosyl)glycinamide. The latter compound interacts with formic acid, through an ATP driven phosphoribosylglycinamide formyltransferase 2 resulting in a phosphate, an ADP, a hydrogen ion and a 5-phosphoribosyl-N-formylglycinamide. The latter compound interacts with L-glutamine, and water through an ATP-driven phosphoribosylformylglycinamide synthetase resulting in a release of a phosphate, an ADP, a hydrogen ion, a L-glutamic acid and a 2-(formamido)-N1-(5-phospho-D-ribosyl)acetamidine. The latter compound interacts with an ATP driven phosphoribosylformylglycinamide cyclo-ligase resulting in a release of ADP, a phosphate, a hydrogen ion and a 5-aminoimidazole ribonucleotide. The latter compound interacts with a hydrogen carbonate through an ATP driven N5-carboxyaminoimidazole ribonucleotide synthetase resulting in a release of a phosphate, an ADP, a hydrogen ion and a N5-carboxyaminoimidazole ribonucleotide.The latter compound then interacts with a N5-carboxyaminoimidazole ribonucleotide mutase resulting in a 5-amino-1-(5-phospho-D-ribosyl)imidazole-4-carboxylate. This compound interacts with an L-aspartic acid through an ATP driven phosphoribosylaminoimidazole-succinocarboxamide synthase resulting in a phosphate, an ADP, a hydrogen ion and a SAICAR. SAICAR interacts with an adenylosuccinate lyase resulting in a fumaric acid and an AICAR. AICAR interacts with a formyltetrahydrofolate through a AICAR transformylase / IMP cyclohydrolase resulting in a release of a tetrahydropterol mono-l-glutamate and a FAICAR. The latter compound, FAICAR, interacts in a reversible reaction through a AICAR transformylase / IMP cyclohydrolase resulting in a release of water and Inosinic acid. Inosinic acid can be metabolized to produce dGTP and dATP three different methods each. dGTP: Inosinic acid, water and NAD are processed by IMP dehydrogenase resulting in a release of NADH, a hydrogen ion and Xanthylic acid. Xanthylic acid interacts with L-glutamine, and water through an ATP driven GMP synthetase resulting in pyrophosphate, AMP, L-glutamic acid, a hydrogen ion and Guanosine monophosphate. The latter compound is the phosphorylated by reacting with an ATP driven guanylate kinase resulting in a release of ADP and a Gaunosine diphosphate. Guanosine diphosphate can be metabolized in three different ways: 1.-Guanosine diphosphate is phosphorylated by an ATP-driven nucleoside diphosphate kinase resulting in an ADP and a Guanosine triphosphate. This compound interacts with a reduced flavodoxin protein through a ribonucleoside-triphosphate reductase resulting in a oxidized flavodoxin a water moleculer and a dGTP 2.-Guanosine diphosphate interacts with a reduced NrdH glutaredoxin-like proteins through a ribonucleoside-diphosphate reductase 2 resulting in the release of an oxidized NrdH glutaredoxin-like protein, a water molecule and a dGDP. The dGDP is then phosphorylated by interacting with an ATP-driven nucleoside diphosphate kinase resulting in an ADP and dGTP. 3.-Guanosine diphosphate interacts with a reduced thioredoxin ribonucleoside diphosphate reductase 1 resulting in a release of a water molecule, an oxidized thioredoxin and a dGDP. The dGDP is then phosphorylated by interacting with an ATP-driven nucleoside diphosphate kinase resulting in an ADP and dGTP. dATP: Inosinic acid interacts with L-aspartic acid through an GTP driven adenylosuccinate synthase results in the release of GDP, a hydrogen ion, a phosphate and N(6)-(1,2-dicarboxyethyl)AMP. The latter compound is then cleaved by a adenylosuccinate lyase resulting in a fumaric acid and an Adenosine monophosphate. This compound is then phosphorylated by an adenylate kinase resulting in the release of ATP and an adenosine diphosphate. Adenosine diphosphate can be metabolized in three different ways: 1.-Adenosine diphosphate is involved in a reversible reaction by interacting with a hydrogen ion and a phosphate through a ATP synthase / thiamin triphosphate synthase resulting in a hydrogen ion, a water molecule and an Adenosine triphosphate. The adenosine triphosphate interacts with a reduced flavodoxin through a ribonucleoside-triphosphate reductase resulting in an oxidized flavodoxin, a water molecule and a dATP 2.- Adenosine diphosphate interacts with an reduced thioredoxin through a ribonucleoside diphosphate reductase 1 resulting in a release of a water molecule, a oxidized thioredoxin and a dADP. The dADP is then phosphorylated by a nucleoside diphosphate kinase resulting in the release of ADP and a dATP 3.- Adenosine diphosphate interacts with an reduced NrdH glutaredoxin-like protein through a ribonucleoside diphosphate reductase 2 resulting in a release of a water molecule, a oxidized glutaredoxin-like protein and a dADP. The dADP is then phosphorylated by a nucleoside diphosphate kinase resulting in the release of ADP and a dATP

Reactions among these elements:
1. Adenosine monophosphate => Adenosine triphosphate + Adenosine diphosphate; catalysed by adenylate kinase (adk)
2. Guanosine diphosphate + Adenosine triphosphate => Adenosine diphosphate + Guanosine triphosphate; catalysed by nucleoside diphosphate kinase (ndk)
3. Adenosine diphosphate + Phosphate + 4 Hydrogen Ion <=> Water + 3 Hydrogen Ion + Adenosine triphosphate; catalysed by ATP synthase / thiamin triphosphate synthase (atpE, atpF, atpB, atpC, atpH, atpA, atpG, atpD)
4. N5-Carboxyaminoimidazole ribonucleotide => 5-amino-1-(5-phospho-D-ribosyl)imidazole-4-carboxylate; catalysed by N5-carboxyaminoimidazole ribonucleotide mutase (purE)
5. 5-amino-1-(5-phospho-D-ribosyl)imidazole-4-carboxylate + L-Aspartic acid + Adenosine triphosphate => SAICAR + Phosphate + Adenosine diphosphate + Hydrogen Ion; catalysed by phosphoribosylaminoimidazole-succinocarboxamide synthase (purC)
6. SAICAR <=> Fumaric acid + AICAR; catalysed by Adenylosuccinate lyase, adenylosuccinate lyase (purB)
7. AICAR + 10-Formyltetrahydrofolate => FAICAR + tetrahydropteroyl mono-L-glutamate; catalysed by AICAR transformylase / IMP cyclohydrolase (purH)
8. FAICAR <=> Inosinic acid + Water; catalysed by AICAR transformylase / IMP cyclohydrolase (purH)
9. Inosinic acid + L-Aspartic acid + Guanosine triphosphate => Guanosine diphosphate + Phosphate + 2 Hydrogen Ion + N(6)-(1,2-dicarboxyethyl)AMP; catalysed by adenylosuccinate synthase (purA)
10. N(6)-(1,2-dicarboxyethyl)AMP => Fumaric acid + Adenosine monophosphate; catalysed by adenylosuccinate lyase (purB)
11. Inosinic acid + NAD + Water => NADH + Hydrogen Ion + Xanthylic acid; catalysed by IMP dehydrogenase (guaB)
12. Adenosine diphosphate + reduced thioredoxin <=> Water + oxidized thioredoxin  + dADP; catalysed by ribonucleoside diphosphate reductase 1 (nrdD, nrdB)
13. dADP + Adenosine triphosphate => Adenosine diphosphate + dATP; catalysed by nucleoside diphosphate kinase (ndk)
14. Adenosine triphosphate + a reduced flavodoxin => an oxidized flavodoxin + Water + dATP; catalysed by ribonucleoside-triphosphate reductase (nrdD)
15. Adenosine triphosphate + Cobalamin => Triphosphate + Adenosylcobalamin; catalysed by cobinamide adenosyltransferase / cobalamin adenosyltransferase (btuR)
16. Guanosine diphosphate + a reduced NrdH glutaredoxin-like protein => Water + an oxidized NrdH glutaredoxin-like protein + dGDP; catalysed by ribonucleoside-diphosphate reductase 2 (nrdE, nrdF)
17. dGDP + Adenosine triphosphate => Adenosine diphosphate + dGTP; catalysed by nucleoside diphosphate kinase (ndk)
18. Adenosine diphosphate + a reduced NrdH glutaredoxin-like protein => an oxidized NrdH glutaredoxin-like protein + Water + dADP; catalysed by ribonucleoside-diphosphate reductase 2 (nrdE, nrdF)
19. Guanosine diphosphate + reduced thioredoxin => oxidized thioredoxin  + Water + dGDP; catalysed by ribonucleoside diphosphate reductase 1 (nrdD, nrdB)
20. Guanosine triphosphate + a reduced flavodoxin => dGTP + an oxidized flavodoxin + Water; catalysed by ribonucleoside-triphosphate reductase (nrdD)
21. 5-Phosphoribosylamine + Glycine + Adenosine triphosphate => N1-(5-phospho-β-D-ribosyl)glycinamide + Phosphate + Adenosine diphosphate + Hydrogen Ion; catalysed by phosphoribosylamine-glycine ligase (purD)
22. N1-(5-phospho-β-D-ribosyl)glycinamide + Adenosine triphosphate + Formic acid => 5'-Phosphoribosyl-N-formylglycinamide + Adenosine diphosphate + Phosphate + Hydrogen Ion; catalysed by phosphoribosylglycinamide formyltransferase 2 (purT)
23. 5'-Phosphoribosyl-N-formylglycinamide + Water + L-Glutamine + Adenosine triphosphate => 2-(Formamido)-N1-(5-phospho-D-ribosyl)acetamidine + L-Glutamic acid + Phosphate + Adenosine diphosphate + Hydrogen Ion; catalysed by phosphoribosylformylglycinamide synthetase (purL)
24. 2-(Formamido)-N1-(5-phospho-D-ribosyl)acetamidine + Adenosine triphosphate => 5-Aminoimidazole ribonucleotide + Phosphate + Adenosine diphosphate + Hydrogen Ion; catalysed by phosphoribosylformylglycinamide cyclo-ligase (purM)
25. 5-Phosphoribosylamine + Pyrophosphate + L-Glutamic acid <=> L-Glutamine + Phosphoribosyl pyrophosphate + Water; catalysed by Amidophosphoribosyltransferase, amidophosphoribosyl transferase (purF)
26. Adenosine triphosphate + Xanthylic acid + Water + L-Glutamine => Adenosine monophosphate + Pyrophosphate + L-Glutamic acid + Guanosine monophosphate; catalysed by GMP synthase [glutamine-hydrolyzing], GMP synthetase (guaA)
27. Adenosine triphosphate + Guanosine monophosphate <=> Adenosine diphosphate + Guanosine diphosphate; catalysed by Guanylate kinase, guanylate kinase (gmk)

Proteins:
Amidophosphoribosyltransferase (purF, P0AG16); Phosphoribosylamine--glycine ligase (purD, P15640); Phosphoribosylglycinamide formyltransferase 2 (purT, P33221); Phosphoribosylformylglycinamidine synthase (purL, P15254); Phosphoribosylformylglycinamidine cyclo-ligase (purM, P08178); Phosphoribosylaminoimidazole carboxylase ATPase subunit (purK, P09029); Phosphoribosylaminoimidazole carboxylase catalytic subunit (purE, P0AG18); Phosphoribosylaminoimidazole-succinocarboxamide synthase (purC, P0A7D7); Adenylosuccinate lyase (purB, P0AB89); Inosine-5'-monophosphate dehydrogenase (guaB, P0ADG7); Adenylosuccinate synthetase (purA, P0A7D4); GMP synthase [glutamine-hydrolyzing] (guaA, P04079); Guanylate kinase (gmk, P60546); Nucleoside diphosphate kinase (ndk, P0A763); Ribonucleoside-diphosphate reductase 1 subunit beta (nrdB, P69924); Ribonucleoside-diphosphate reductase 2 subunit alpha (nrdE, P39452); Ribonucleoside-diphosphate reductase 2 subunit beta (nrdF, P37146); Bifunctional purine biosynthesis protein purH (purH, P15639); Cob(I)yrinic acid a,c-diamide adenosyltransferase (btuR, P0A9H5); Anaerobic ribonucleoside-triphosphate reductase (nrdD, P28903); Adenylate kinase (adk, P69441); ATP synthase subunit c (atpE, P68699); ATP synthase subunit b (atpF, P0ABA0); ATP synthase subunit a (atpB, P0AB98); ATP synthase epsilon chain (atpC, P0A6E6); ATP synthase subunit delta (atpH, P0ABA4); ATP synthase subunit alpha (atpA, P0ABB0); ATP synthase gamma chain (atpG, P0ABA6); ATP synthase subunit beta (atpD, P0ABB4)

Compounds and other labels in the diagram:
10-Formyltetrahydrofolate; 2-(Formamido)-N1-(5-phospho-D-ribosyl)acetamidine; 4Fe-4S; 5'-Phosphoribosyl-N-formylglycinamide; 5-amino-1-(5-phospho-D-ribosyl)imidazole-4-carboxylate; 5-Aminoimidazole ribonucleotide; 5-Phosphoribosylamine; Adenosine diphosphate; Adenosine monophosphate; Adenosine triphosphate; Adenosylcobalamin; AICAR; amidophosphoribosyltransferase; an oxidized flavodoxin; an oxidized NrdH glutaredoxin-like protein; a reduced flavodoxin; a reduced NrdH glutaredoxin-like protein; Cobalamin; FAICAR; Formic acid; Fumaric acid; Glycine; Guanosine diphosphate; Guanosine monophosphate; Guanosine triphosphate; Inosinic acid; Itaconic acid; Itaconyl-CoA; L-Aspartic acid; L-Glutamic acid; L-Glutamine; Magnesium; N(6)-(1,2-dicarboxyethyl)AMP; N1-(5-phospho-β-D-ribosyl)glycinamide; N5-Carboxyaminoimidazole ribonucleotide; NAD; NADH; oxidized thioredoxin ; Phosphoribosyl pyrophosphate; Potassium; reduced thioredoxin; SAICAR; tetrahydropteroyl mono-L-glutamate; Thymidine 5'-triphosphate; Triphosphate; Xanthylic acid; Zinc (II) ion

References:
PMID 6277938, PMID 3040734, PMID 7037784, PMID 2687276, PMID 2182115

Pathway: Purine Nucleotides De Novo Biosynthesis (SMP0436446)